GMP biosynthesis via salvage pathway in Enterococcus canis

Class: Purine metabolism. Proteins placed by automatic annotation (unreviewed entries).

Sub-pathway: GMP from guanine
Step 1 of 1: hypoxanthine phosphoribosyltransferase (EC 2.4.2.8). Genes: RU97_GL000633 (A0A1L8RC94)
  IMP + diphosphate = hypoxanthine + 5-phospho-alpha-D-ribose 1-diphosphate [RHEA:17973]
  GMP + diphosphate = guanine + 5-phospho-alpha-D-ribose 1-diphosphate [RHEA:25424]
